A KEGG organism pathway
Organism: Trichodesmium erythraeum (Prokaryotes > Bacteria > Cyanobacteriota > Trichodesmium)
Genes are placed on KEGG's reference pathway by orthology. The organism may not use every step.

Genes
Tery_1889: DNA polymerase III, alpha subunit / Intein [K02337; EC 2.7.7.7]
Tery_1905: DNA polymerase III, alpha subunit / Intein [K02337; EC 2.7.7.7]
Tery_0832: DNA polymerase III, subunits gamma and tau [K02343; EC 2.7.7.7]
Tery_1565: DNA polymerase III, delta prime subunit [K02341; EC 2.7.7.7]
Tery_0212: DNA polymerase III, delta subunit [K02340; EC 2.7.7.7]
Tery_0008: DNA polymerase III, beta subunit [K02338; EC 2.7.7.7]
Tery_1462: primary replicative DNA helicase [K02314; EC 5.6.2.3]
Tery_0735: DNA primase [K02316; EC 2.7.7.101]
Tery_1149: single-strand binding protein [K03111]
Tery_1584: RNase HI [K03469; EC 3.1.26.4]
Tery_0482: RNase HII [K03470; EC 3.1.26.4]
Tery_2316: DNA ligase, NAD-dependent [K01972; EC 6.5.1.2]

This pathway is DNA replication - Trichodesmium erythraeum.
KEGG pathway ter03030
Class: Genetic Information Processing > Replication and repair
